One subsystem of Gut microbiome atlas model msp_0270, a genome-scale metabolic model of unclassified Clostridiales 5 (metagenomic species pangenome msp_0270): 7 reactions.
The model file names no subsystems; reactions are grouped by the subsystem or pathway that their identifiers have in BiGG, VMH, KEGG or MetaCyc, so a group may be only a fragment of its pathway.

1. 2-Dehydro-3-deoxy-D-octonate-8-phosphate, EC 2.5.1.55, 4.1.2.16
   H2O + Phosphoenolpyruvate + D-Arabinose5-phosphate => Phosphate + H+ + 3-Deoxy-D-manno-octulosonate8-phosphate  (cytosol)

2. 3-Deoxy-D-manno-octulosonate-8-phosphate 8-phosphohydrolase, EC 3.1.3.45
   H2O + 3-Deoxy-D-manno-octulosonate8-phosphate => Phosphate + H+ + KDO  (cytosol)

3. CTP:3-deoxy-D-manno-octulosonate cytidylyltransferase, EC 2.7.7.38
   CTP + KDO => PPi + CMP-KDO  (cytosol)

4. sedoheptulose 7-phosphate isomerase, EC 5.-.-.-
   Sedoheptulose7-phosphate <=> D-Glycero-D-manno-heptose7-phosphate  (cytosol)

5. D-glycero-D-manno-heptose 1,7-bisphosphate phosphatase, EC 3.1.-.-
   H2O + D-Glycero-D-manno-heptose1-7-bisphosphate => Phosphate + H+ + D-Glycero-D-manno-heptose1-phosphate  (cytosol)

6. UDP-3-O-(3-hydroxymyristoyl)glucosamine acyltransferase, EC 2.3.1.-
   UDP-3-O-(beta-hydroxymyristoyl)-D-glucosamine + HMA => H+ + UDP-2,3-bis(3-hydroxytetradecanoyl)glucosamine + ACP  (cytosol)

7. (R)-3-Hydroxytetradecanoly-[acyl-carrier-protein]:UDP-N-acetyl-, EC 2.3.1.129
   UDP-N-acetylglucosamine + HMA => UDP-3-O-(beta-hydroxymyristoyl)-N-acetylglucosamine + ACP  (cytosol)

Subsystem: Lipopolysaccharide biosynthesis